MapMan bin: Cell cycle organisation > organellar DNA replication > DNA recombination
Species: Triticum dicoccoides
Database: MapMan bin assignment (PLAZA 5.0)
Identifier: 13.5.7
Parent bin: Cell cycle organisation > organellar DNA replication
Child terms with annotated genes: Cell cycle organisation > organellar DNA replication > DNA recombination > recombination mediator (Whirly) (4); Cell cycle organisation > organellar DNA replication > DNA recombination > recombination mediator (RAD52) (4); Cell cycle organisation > organellar DNA replication > DNA recombination > Holliday junction resolvase (MOC1) (1)

Cell cycle organisation > organellar DNA replication > DNA recombination > recombination mediator (Whirly) (4):
TRIDC4AG057710, TRIDC6AG017730, TRIDC6BG023520, TRIDC7AG011210

Cell cycle organisation > organellar DNA replication > DNA recombination > recombination mediator (RAD52) (4):
TRIDC5AG044330, TRIDC5BG048210, TRIDC5BG081310, TRIDC4AG049670

Cell cycle organisation > organellar DNA replication > DNA recombination > Holliday junction resolvase (MOC1) (1):
LOC119275828
